Protein homeostasis > ubiquitin-proteasome system > N-degron pathways > Arg/N-degron pathway > Arg/N-recognin activities > type-II-residues E3 ubiquitin ligase (PRT1)
Cucumis sativus L., MapMan bin assignment (PLAZA 5.0)

Identifier: 19.2.1.2.2.2
Parent bin: Protein homeostasis > ubiquitin-proteasome system > N-degron pathways > Arg/N-degron pathway > Arg/N-recognin activities

Genes assigned to this bin (1):
- CsaV3_7G025900
